LDHC: predicted functional interactions
Reactome functional interaction network. Organism: Homo sapiens.

- LDHC has a predicted functional interaction (classifier score) with LDHAL6A (0.92), LDHB (0.90).